Fatty acid biosynthesis - Brochothrix thermosphacta
KEGG pathway bths00061
Organism: Brochothrix thermosphacta (Prokaryotes > Bacteria > Bacilli > Brochothrix)
The steps and any description are KEGG's general ones. This genome's genes are matched to them by orthology.
Class: Metabolism > Lipid metabolism

## Fatty acid biosynthesis, elongation (module M00083, complete in this genome)
1) Acetyl-[acyl-carrier protein] + Malonyl-[acyl-carrier protein] => Acetoacetyl-[acp]. Acetyl-[acyl-carrier protein] + Malonyl-[acyl-carrier protein] <=> Acetoacetyl-[acp] + CO2 + Acyl-carrier protein (R04355, EC 2.3.1.179). Catalysed by 3-oxoacyl-[acyl-carrier-protein] synthase II: CNY62_00675, fabF (CNY62_03175), CNY62_05115.
2) Acetoacetyl-[acp] <=> (3R)-3-Hydroxybutanoyl-[acyl-carrier protein]. (3R)-3-Hydroxybutanoyl-[acyl-carrier protein] + NADP+ <=> Acetoacetyl-[acp] + NADPH + H+ (R04533, EC 1.1.1.100). Catalysed by 3-oxoacyl-[acyl-carrier protein] reductase: fabG (CNY62_11850), CNY62_00505.
3) (3R)-3-Hydroxybutanoyl-[acyl-carrier protein] <=> But-2-enoyl-[acyl-carrier protein]. (3R)-3-Hydroxybutanoyl-[acyl-carrier protein] <=> But-2-enoyl-[acyl-carrier protein] + H2O (R04428, EC 4.2.1.59). Catalysed by 3-hydroxyacyl-[acyl-carrier-protein] dehydratase: fabZ (CNY62_06935).
4) But-2-enoyl-[acyl-carrier protein] <=> Butyryl-[acp]. Butyryl-[acp] + NAD+ <=> But-2-enoyl-[acyl-carrier protein] + NADH + H+ (R04429, EC 1.3.1.9). Catalysed by enoyl-[acyl-carrier protein] reductase I: CNY62_03050. Alternatively: Butyryl-[acp] + NADP+ <=> But-2-enoyl-[acyl-carrier protein] + NADPH + H+ (R04430, EC 1.3.1.10, 1.3.1.104). Catalysed by enoyl-[acyl-carrier protein] reductase I: CNY62_03050; enoyl-[acyl-carrier protein] reductase III: CNY62_10305.
5) Butyryl-[acp] + Malonyl-[acyl-carrier protein] => 3-Oxohexanoyl-[acp]. Butyryl-[acp] + Malonyl-[acyl-carrier protein] <=> 3-Oxohexanoyl-[acp] + CO2 + Acyl-carrier protein (R04952, EC 2.3.1.179). Catalysed by 3-oxoacyl-[acyl-carrier-protein] synthase II: CNY62_00675, fabF, CNY62_05115.
6) 3-Oxohexanoyl-[acp] <=> (3R)-3-Hydroxyhexanoyl-[acyl-carrier protein]. (3R)-3-Hydroxyhexanoyl-[acyl-carrier protein] + NADP+ <=> 3-Oxohexanoyl-[acp] + NADPH + H+ (R04953, EC 1.1.1.100). Catalysed by 3-oxoacyl-[acyl-carrier protein] reductase: fabG, CNY62_00505.
7) (3R)-3-Hydroxyhexanoyl-[acyl-carrier protein] <=> trans-Hex-2-enoyl-[acp]. (3R)-3-Hydroxyhexanoyl-[acyl-carrier protein] <=> trans-Hex-2-enoyl-[acp] + H2O (R04954, EC 4.2.1.59). Catalysed by 3-hydroxyacyl-[acyl-carrier-protein] dehydratase: fabZ.
8) trans-Hex-2-enoyl-[acp] <=> Hexanoyl-[acp]. Hexanoyl-[acp] + NAD+ <=> trans-Hex-2-enoyl-[acp] + NADH + H+ (R04955, EC 1.3.1.9). Catalysed by enoyl-[acyl-carrier protein] reductase I: CNY62_03050. Alternatively: Hexanoyl-[acp] + NADP+ <=> trans-Hex-2-enoyl-[acp] + NADPH + H+ (R04956, EC 1.3.1.10, 1.3.1.104). Catalysed by enoyl-[acyl-carrier protein] reductase I: CNY62_03050; enoyl-[acyl-carrier protein] reductase III: CNY62_10305.
9) Hexanoyl-[acp] + Malonyl-[acyl-carrier protein] => 3-Oxooctanoyl-[acp]. Hexanoyl-[acp] + Malonyl-[acyl-carrier protein] <=> 3-Oxooctanoyl-[acp] + CO2 + Acyl-carrier protein (R04957, EC 2.3.1.179). Catalysed by 3-oxoacyl-[acyl-carrier-protein] synthase II: CNY62_00675, fabF, CNY62_05115.
10) 3-Oxooctanoyl-[acp] <=> (3R)-3-Hydroxyoctanoyl-[acyl-carrier protein]. (3R)-3-Hydroxyoctanoyl-[acyl-carrier protein] + NADP+ <=> 3-Oxooctanoyl-[acp] + NADPH + H+ (R04536, EC 1.1.1.100). Catalysed by 3-oxoacyl-[acyl-carrier protein] reductase: fabG, CNY62_00505.
11) (3R)-3-Hydroxyoctanoyl-[acyl-carrier protein] <=> trans-Oct-2-enoyl-[acp]. (3R)-3-Hydroxyoctanoyl-[acyl-carrier protein] <=> trans-Oct-2-enoyl-[acp] + H2O (R04537, EC 4.2.1.59). Catalysed by 3-hydroxyacyl-[acyl-carrier-protein] dehydratase: fabZ.
12) trans-Oct-2-enoyl-[acp] <=> Octanoyl-[acp]. Octanoyl-[acp] + NAD+ <=> trans-Oct-2-enoyl-[acp] + NADH + H+ (R04958, EC 1.3.1.9). Catalysed by enoyl-[acyl-carrier protein] reductase I: CNY62_03050. Alternatively: Octanoyl-[acp] + NADP+ <=> trans-Oct-2-enoyl-[acp] + NADPH + H+ (R04959, EC 1.3.1.10, 1.3.1.104). Catalysed by enoyl-[acyl-carrier protein] reductase I: CNY62_03050; enoyl-[acyl-carrier protein] reductase III: CNY62_10305.
13) Octanoyl-[acp] + Malonyl-[acyl-carrier protein] => 3-Oxodecanoyl-[acp]. Octanoyl-[acp] + Malonyl-[acyl-carrier protein] <=> 3-Oxodecanoyl-[acp] + CO2 + Acyl-carrier protein (R04960, EC 2.3.1.179). Catalysed by 3-oxoacyl-[acyl-carrier-protein] synthase II: CNY62_00675, fabF, CNY62_05115.
14) 3-Oxodecanoyl-[acp] <=> (3R)-3-Hydroxydecanoyl-[acyl-carrier protein]. (3R)-3-Hydroxydecanoyl-[acyl-carrier protein] + NADP+ <=> 3-Oxodecanoyl-[acp] + NADPH (R04534, EC 1.1.1.100). Catalysed by 3-oxoacyl-[acyl-carrier protein] reductase: fabG, CNY62_00505.
15) (3R)-3-Hydroxydecanoyl-[acyl-carrier protein] <=> trans-Dec-2-enoyl-[acp]. (3R)-3-Hydroxydecanoyl-[acyl-carrier protein] <=> trans-Dec-2-enoyl-[acp] + H2O (R04535, EC 4.2.1.59). Catalysed by 3-hydroxyacyl-[acyl-carrier-protein] dehydratase: fabZ.
16) trans-Dec-2-enoyl-[acp] <=> Decanoyl-[acp]. Decanoyl-[acp] + NAD+ <=> trans-Dec-2-enoyl-[acp] + NADH + H+ (R04961, EC 1.3.1.9). Catalysed by enoyl-[acyl-carrier protein] reductase I: CNY62_03050. Alternatively: Decanoyl-[acp] + NADP+ <=> trans-Dec-2-enoyl-[acp] + NADPH + H+ (R04962, EC 1.3.1.10, 1.3.1.104). Catalysed by enoyl-[acyl-carrier protein] reductase I: CNY62_03050; enoyl-[acyl-carrier protein] reductase III: CNY62_10305.
17) Decanoyl-[acp] + Malonyl-[acyl-carrier protein] => 3-Oxododecanoyl-[acp]. Decanoyl-[acp] + Malonyl-[acyl-carrier protein] <=> 3-Oxododecanoyl-[acp] + CO2 + Acyl-carrier protein (R04963, EC 2.3.1.179). Catalysed by 3-oxoacyl-[acyl-carrier-protein] synthase II: CNY62_00675, fabF, CNY62_05115.
18) 3-Oxododecanoyl-[acp] <=> (3R)-3-Hydroxydodecanoyl-[acyl-carrier protein]. (3R)-3-Hydroxydodecanoyl-[acyl-carrier protein] + NADP+ <=> 3-Oxododecanoyl-[acp] + NADPH + H+ (R04964, EC 1.1.1.100). Catalysed by 3-oxoacyl-[acyl-carrier protein] reductase: fabG, CNY62_00505.
19) (3R)-3-Hydroxydodecanoyl-[acyl-carrier protein] <=> trans-Dodec-2-enoyl-[acp]. (3R)-3-Hydroxydodecanoyl-[acyl-carrier protein] <=> trans-Dodec-2-enoyl-[acp] + H2O (R04965, EC 4.2.1.59). Catalysed by 3-hydroxyacyl-[acyl-carrier-protein] dehydratase: fabZ.
20) trans-Dodec-2-enoyl-[acp] <=> Dodecanoyl-[acyl-carrier protein]. Dodecanoyl-[acyl-carrier protein] + NAD+ <=> trans-Dodec-2-enoyl-[acp] + NADH + H+ (R04724, EC 1.3.1.9). Catalysed by enoyl-[acyl-carrier protein] reductase I: CNY62_03050. Alternatively: Dodecanoyl-[acyl-carrier protein] + NADP+ <=> trans-Dodec-2-enoyl-[acp] + NADPH + H+ (R04725, EC 1.3.1.10, 1.3.1.104). Catalysed by enoyl-[acyl-carrier protein] reductase I: CNY62_03050; enoyl-[acyl-carrier protein] reductase III: CNY62_10305.
21) Dodecanoyl-[acyl-carrier protein] + Malonyl-[acyl-carrier protein] => 3-Oxotetradecanoyl-[acp]. Dodecanoyl-[acyl-carrier protein] + Malonyl-[acyl-carrier protein] <=> 3-Oxotetradecanoyl-[acp] + CO2 + Acyl-carrier protein (R04726, EC 2.3.1.179). Catalysed by 3-oxoacyl-[acyl-carrier-protein] synthase II: CNY62_00675, fabF, CNY62_05115.
22) 3-Oxotetradecanoyl-[acp] <=> (3R)-3-Hydroxytetradecanoyl-[acyl-carrier protein]. (3R)-3-Hydroxytetradecanoyl-[acyl-carrier protein] + NADP+ <=> 3-Oxotetradecanoyl-[acp] + NADPH + H+ (R04566, EC 1.1.1.100). Catalysed by 3-oxoacyl-[acyl-carrier protein] reductase: fabG, CNY62_00505.
23) (3R)-3-Hydroxytetradecanoyl-[acyl-carrier protein] <=> trans-Tetradec-2-enoyl-[acp]. (3R)-3-Hydroxytetradecanoyl-[acyl-carrier protein] <=> trans-Tetradec-2-enoyl-[acp] + H2O (R04568, EC 4.2.1.59). Catalysed by 3-hydroxyacyl-[acyl-carrier-protein] dehydratase: fabZ.
24) trans-Tetradec-2-enoyl-[acp] <=> Tetradecanoyl-[acp]. Tetradecanoyl-[acp] + NAD+ <=> trans-Tetradec-2-enoyl-[acp] + NADH + H+ (R04966, EC 1.3.1.9). Catalysed by enoyl-[acyl-carrier protein] reductase I: CNY62_03050. Alternatively: Tetradecanoyl-[acp] + NADP+ <=> trans-Tetradec-2-enoyl-[acp] + NADPH + H+ (R04967, EC 1.3.1.10, 1.3.1.104). Catalysed by enoyl-[acyl-carrier protein] reductase I: CNY62_03050; enoyl-[acyl-carrier protein] reductase III: CNY62_10305.
25) Tetradecanoyl-[acp] + Malonyl-[acyl-carrier protein] => 3-Oxohexadecanoyl-[acp]. Tetradecanoyl-[acp] + Malonyl-[acyl-carrier protein] <=> 3-Oxohexadecanoyl-[acp] + CO2 + Acyl-carrier protein (R04968, EC 2.3.1.179). Catalysed by 3-oxoacyl-[acyl-carrier-protein] synthase II: CNY62_00675, fabF, CNY62_05115.
26) 3-Oxohexadecanoyl-[acp] <=> (3R)-3-Hydroxypalmitoyl-[acyl-carrier protein]. (3R)-3-Hydroxypalmitoyl-[acyl-carrier protein] + NADP+ <=> 3-Oxohexadecanoyl-[acp] + NADPH + H+ (R04543, EC 1.1.1.100). Catalysed by 3-oxoacyl-[acyl-carrier protein] reductase: fabG, CNY62_00505.
27) (3R)-3-Hydroxypalmitoyl-[acyl-carrier protein] <=> trans-Hexadec-2-enoyl-[acp]. (3R)-3-Hydroxypalmitoyl-[acyl-carrier protein] <=> trans-Hexadec-2-enoyl-[acp] + H2O (R04544, EC 4.2.1.59). Catalysed by 3-hydroxyacyl-[acyl-carrier-protein] dehydratase: fabZ.
28) trans-Hexadec-2-enoyl-[acp] <=> Hexadecanoyl-[acp]. Hexadecanoyl-[acp] + NAD+ <=> trans-Hexadec-2-enoyl-[acp] + NADH + H+ (R04969, EC 1.3.1.9). Catalysed by enoyl-[acyl-carrier protein] reductase I: CNY62_03050. Alternatively: Hexadecanoyl-[acp] + NADP+ <=> trans-Hexadec-2-enoyl-[acp] + NADPH + H+ (R04970, EC 1.3.1.10, 1.3.1.104). Catalysed by enoyl-[acyl-carrier protein] reductase I: CNY62_03050; enoyl-[acyl-carrier protein] reductase III: CNY62_10305.

## Fatty acid biosynthesis, initiation (module M00082, complete in this genome)
1) Acetyl-CoA <=> Malonyl-CoA. ATP + Acetyl-CoA + HCO3- <=> ADP + Orthophosphate + Malonyl-CoA (R00742, EC 6.4.1.2). Catalysed by acetyl-CoA carboxylase, biotin carboxylase subunit: accC (CNY62_01670); acetyl-CoA carboxylase carboxyl transferase subunit alpha: CNY62_08780; acetyl-CoA carboxylase carboxyl transferase subunit beta: CNY62_08775; acetyl-CoA carboxylase biotin carboxyl carrier protein: accB (CNY62_01675).
2) Malonyl-CoA => Malonyl-[acyl-carrier protein]. Malonyl-CoA + Acyl-carrier protein <=> CoA + Malonyl-[acyl-carrier protein] (R01626, EC 2.3.1.39). Catalysed by [acyl-carrier-protein] S-malonyltransferase: fabD (CNY62_11845).
3) From the substrate of step 1: Acetyl-CoA => Acetyl-[acyl-carrier protein]. Reaction R01624. No gene is listed for this step.
4) Acetyl-[acyl-carrier protein] + Malonyl-[acyl-carrier protein] => Acetoacetyl-[acp]. Reaction R04355 (CNY62_00675, fabF, CNY62_05115), as in step 1 of module M00083.
* Alternative to steps 3-4: Acetyl-CoA + Malonyl-[acyl-carrier protein] => Acetoacetyl-[acp]. Acetyl-CoA + Malonyl-[acyl-carrier protein] <=> Acetoacetyl-[acp] + CoA + CO2 (R10707, EC 2.3.1.180). Catalysed by 3-oxoacyl-[acyl-carrier-protein] synthase III: CNY62_03180.

## Further reactions
* Acyl-[acyl-carrier protein] + Malonyl-[acyl-carrier protein] => 3-Oxoacyl-[acyl-carrier protein]. Acyl-[acyl-carrier protein] + Malonyl-[acyl-carrier protein] <=> 3-Oxoacyl-[acyl-carrier protein] + CO2 + Acyl-carrier protein (R02768, EC 2.3.1.179). Catalysed by 3-oxoacyl-[acyl-carrier-protein] synthase II: CNY62_00675, fabF, CNY62_05115.
* 3-Oxoacyl-[acyl-carrier protein] <=> (3R)-3-Hydroxyacyl-[acyl-carrier protein]. (3R)-3-Hydroxyacyl-[acyl-carrier protein] + NADP+ <=> 3-Oxoacyl-[acyl-carrier protein] + NADPH + H+ (R02767, EC 1.1.1.100). Catalysed by 3-oxoacyl-[acyl-carrier protein] reductase: fabG, CNY62_00505.
* (3R)-3-Hydroxyacyl-[acyl-carrier protein] <=> trans-2,3-Dehydroacyl-[acyl-carrier protein]. (3R)-3-Hydroxyacyl-[acyl-carrier protein] <=> trans-2,3-Dehydroacyl-[acyl-carrier protein] + H2O (R10208, EC 4.2.1.59). Catalysed by 3-hydroxyacyl-[acyl-carrier-protein] dehydratase: fabZ.
* trans-2,3-Dehydroacyl-[acyl-carrier protein] <=> Acyl-[acyl-carrier protein]. Acyl-[acyl-carrier protein] + NAD+ <=> trans-2,3-Dehydroacyl-[acyl-carrier protein] + NADH + H+ (R01403, EC 1.3.1.9). Catalysed by enoyl-[acyl-carrier protein] reductase I: CNY62_03050.
* trans-2,3-Dehydroacyl-[acyl-carrier protein] <=> Acyl-[acyl-carrier protein]. Acyl-[acyl-carrier protein] + NADP+ <=> trans-2,3-Dehydroacyl-[acyl-carrier protein] + NADPH + H+ (R01404, EC 1.3.1.10, 1.3.1.104). Catalysed by enoyl-[acyl-carrier protein] reductase I: CNY62_03050; enoyl-[acyl-carrier protein] reductase III: CNY62_10305.
* Hexadecanoyl-[acp] + Malonyl-[acyl-carrier protein] => 3-Oxostearoyl-[acp]. Hexadecanoyl-[acp] + Malonyl-[acyl-carrier protein] <=> 3-Oxostearoyl-[acp] + Acyl-carrier protein + CO2 (R07762, EC 2.3.1.179). Catalysed by 3-oxoacyl-[acyl-carrier-protein] synthase II: CNY62_00675, fabF, CNY62_05115.
* 3-Oxostearoyl-[acp] <=> (3R)-3-Hydroxyoctadecanoyl-[acyl-carrier protein]. 3-Oxostearoyl-[acp] + NADPH + H+ <=> (3R)-3-Hydroxyoctadecanoyl-[acyl-carrier protein] + NADP+ (R07763, EC 1.1.1.100). Catalysed by 3-oxoacyl-[acyl-carrier protein] reductase: fabG, CNY62_00505.
* (3R)-3-Hydroxyoctadecanoyl-[acyl-carrier protein] <=> (2E)-Octadecenoyl-[acp]. (3R)-3-Hydroxyoctadecanoyl-[acyl-carrier protein] <=> (2E)-Octadecenoyl-[acp] + H2O (R07764, EC 2.3.1.-, 4.2.1.-). Catalysed by 3-hydroxyacyl-[acyl-carrier-protein] dehydratase: fabZ.
* (2E)-Octadecenoyl-[acp] <=> Octadecanoyl-[acyl-carrier protein]. (2E)-Octadecenoyl-[acp] + NADH + H+ <=> Octadecanoyl-[acyl-carrier protein] + NAD+ (R07765, EC 1.3.1.9). Catalysed by enoyl-[acyl-carrier protein] reductase I: CNY62_03050.

## Compounds on the reference map, across all species
Acetyl-CoA; Malonyl-CoA; Palmitoyl-CoA; Acyl-[acyl-carrier protein]; Acyl-carrier protein; Hexadecanoic acid; Malonate; Long-chain fatty acid; 3-Oxoacyl-[acyl-carrier protein]; trans-2,3-Dehydroacyl-[acyl-carrier protein]; (9Z)-Octadecenoic acid; Oleoyl-[acyl-carrier protein]; Malonyl-[acyl-carrier protein]; (3R)-3-Hydroxyacyl-[acyl-carrier protein]; Octadecanoic acid; Decanoic acid; Dodecanoic acid; Long-chain acyl-CoA; Acetyl-[acyl-carrier protein]; Octadecanoyl-[acyl-carrier protein]; cis-Dec-3-enoyl-[acp]; But-2-enoyl-[acyl-carrier protein]; (3R)-3-Hydroxybutanoyl-[acyl-carrier protein]; (3R)-3-Hydroxydecanoyl-[acyl-carrier protein]; (3R)-3-Hydroxyoctanoyl-[acyl-carrier protein]; (3R)-3-Hydroxypalmitoyl-[acyl-carrier protein]; (3R)-3-Hydroxytetradecanoyl-[acyl-carrier protein]; Dodecanoyl-[acyl-carrier protein]; Acetoacetyl-[acp]; Butyryl-[acp]; 3-Oxohexanoyl-[acp]; (3R)-3-Hydroxyhexanoyl-[acyl-carrier protein]; trans-Hex-2-enoyl-[acp]; Hexanoyl-[acp]; 3-Oxooctanoyl-[acp]; trans-Oct-2-enoyl-[acp]; Octanoyl-[acp]; 3-Oxodecanoyl-[acp]; trans-Dec-2-enoyl-[acp]; Decanoyl-[acp]; 3-Oxododecanoyl-[acp]; (3R)-3-Hydroxydodecanoyl-[acyl-carrier protein]; trans-Dodec-2-enoyl-[acp]; 3-Oxotetradecanoyl-[acp]; trans-Tetradec-2-enoyl-[acp]; Tetradecanoyl-[acp]; 3-Oxohexadecanoyl-[acp]; trans-Hexadec-2-enoyl-[acp]; Hexadecanoyl-[acp]; Octanoic acid; Tetradecanoic acid; (9Z)-Hexadecenoic acid; 3-Oxostearoyl-[acp]; (3R)-3-Hydroxyoctadecanoyl-[acyl-carrier protein]; (2E)-Octadecenoyl-[acp]; Hexadecenoyl-[acyl-carrier protein]; Long-chain acyl-[acyl-carrier protein]; n-7 Unsaturated acyl-[acyl-carrier protein]

## Modules complete in this genome
* Fatty acid biosynthesis, initiation (M00082)
* Fatty acid biosynthesis, elongation (M00083)

## Related pathways
* Citrate cycle (TCA cycle); Fatty acid degradation; beta-Alanine metabolism; Glycerolipid metabolism; Glycerophospholipid metabolism; Pyruvate metabolism; Lipoic acid metabolism
